# Clade-specific metabolism > Brassicaceae > glucosinolate biosynthesis > methylthioalkylmalate isomerase heterodimer > small subunit

Organism: Oryza alta
Source: MapMan bin assignment (PLAZA 5.0)

Genes assigned to this bin (2):
- GWHGAZTO071515
- GWHGAZTO019858

Identifier: 30.1.1.3.2
Parent bin: Clade-specific metabolism > Brassicaceae > glucosinolate biosynthesis > methylthioalkylmalate isomerase heterodimer
